2-deoxy-D-ribose 1-phosphate degradation in Sander lucioperca

Class: Carbohydrate degradation. Proteins placed by automatic annotation (unreviewed entries).

Sub-pathway: D-glyceraldehyde 3-phosphate and acetaldehyde from 2-deoxy-alpha-D-ribose 1-phosphate
Step 2 of 2: deoxyribose-phosphate aldolase (EC 4.1.2.4). Genes: dera (A0A8C9Z7I6)
  2-deoxy-D-ribose 5-phosphate = D-glyceraldehyde 3-phosphate + acetaldehyde [RHEA:12821]
